Protoporphyrin-IX biosynthesis in Acetobacter orleanensis

Class: Porphyrin-containing compound metabolism. Proteins placed by automatic annotation (unreviewed entries).

Sub-pathway: 5-aminolevulinate from glycine
Step 1 of 1: 5-aminolevulinate synthase (EC 2.3.1.37). Genes: AOR01nite_09600 (A0A4Y3TL78)
  succinyl-CoA + glycine + H(+) = 5-aminolevulinate + CO2 + CoA [RHEA:12921]

Sub-pathway: coproporphyrinogen-III from 5-aminolevulinate
Step 1 of 4: porphobilinogen synthase (EC 4.2.1.24). Genes: hemB (AOR01nite_13650, A0A4Y3TM68)
  2 5-aminolevulinate = porphobilinogen + 2 H2O + H(+) [RHEA:24064]
Step 2 of 4: hydroxymethylbilane synthase (EC 2.5.1.61). Genes: hemC (AOR01nite_04810, A0A4Y3TJV0)
  4 porphobilinogen + H2O = hydroxymethylbilane + 4 NH4(+) [RHEA:13185]
Step 3 of 4: uroporphyrinogen-III synthase (EC 4.2.1.75). Genes: AOR01nite_04800 (A0A4Y3TJS9)
  hydroxymethylbilane = uroporphyrinogen III + H2O [RHEA:18965]
Step 4 of 4: uroporphyrinogen decarboxylase (EC 4.1.1.37). Genes: hemE (AOR01nite_10020, A0A4Y3TNZ4)
  uroporphyrinogen III + 4 H(+) = coproporphyrinogen III + 4 CO2 [RHEA:19865]

Sub-pathway: protoporphyrinogen-IX from coproporphyrinogen-III (AdoMet route)
Step 1 of 1: coproporphyrinogen dehydrogenase (EC 1.3.98.3). Genes: hemN_2 (AOR01nite_24190, A0A4Y3TQ79)
  coproporphyrinogen III + 2 S-adenosyl-L-methionine = protoporphyrinogen IX + 2 5'-deoxyadenosine + 2 L-methionine + 2 CO2 [RHEA:15425]

Sub-pathway: protoporphyrinogen-IX from coproporphyrinogen-III (O2 route)
Step 1 of 1: coproporphyrinogen oxidase (EC 1.3.3.3). Genes: hemF (AOR01nite_04720, A0A4Y3TME2)
  coproporphyrinogen III + O2 + 2 H(+) = protoporphyrinogen IX + 2 CO2 + 2 H2O [RHEA:18257]

Sub-pathway: protoporphyrin-IX from protoporphyrinogen-IX
Step 1 of 1. Genes: AOR01nite_10040 (A0A4Y3TNC2)
  protoporphyrinogen IX + 3 A = protoporphyrin IX + 3 AH2 [RHEA:62000]
